Purine metabolism - Molothrus aeneus (bronzed cowbird)
KEGG pathway maen00230
Organism: Molothrus aeneus (bronzed cowbird) (Eukaryotes > Animals > Birds > Passeriformes)
Genes are placed on KEGG's reference pathway by orthology. The organism may not use every step.
Only part of this genome's gene assignments is listed here.
Class: Metabolism > Nucleotide metabolism

[Adenine ribonucleotide biosynthesis, IMP => ADP,ATP (module M00049, complete in this genome)]
1) IMP => N6-(1,2-Dicarboxyethyl)-AMP. GTP + IMP + L-Aspartate <=> GDP + Orthophosphate + N6-(1,2-Dicarboxyethyl)-AMP (R01135, EC 6.3.4.4). Catalysed by adenylosuccinate synthase: ADSS2 (136554556), ADSS1 (136557969).
2) N6-(1,2-Dicarboxyethyl)-AMP => AMP. N6-(1,2-Dicarboxyethyl)-AMP <=> Fumarate + AMP (R01083, EC 4.3.2.2). Catalysed by adenylosuccinate lyase: ADSL (136557061).
3) AMP <=> ADP. ATP + AMP <=> 2 ADP (R00127, EC 2.7.4.3). Catalysed by adenylate kinase: AK6 (136568853). Alternatively: Nucleoside triphosphate + AMP <=> NDP + ADP (R00333, EC 2.7.4.10). Catalysed by nucleoside-triphosphate--adenylate kinase: AK3 (136569276).
4) ADP <=> ATP. Reaction R00331.

[Adenine ribonucleotide degradation, AMP => Urate (module M00958, partly present)]
1) AMP => IMP. Reaction R00181.
2) IMP => Inosine. IMP + H2O <=> Inosine + Orthophosphate (R01126, EC 3.1.3.5). Catalysed by 5'-nucleotidase: NT5C1B (136554859), 136557614, NT5C2 (136559205), NT5M (136563624), NT5C1A (136565897), NT5C (136566495), 136567630.
3) From the substrate of step 1: AMP => Adenosine. AMP + H2O <=> Adenosine + Orthophosphate (R00183, EC 3.1.3.5). Catalysed by 5'-nucleotidase: NT5C1B, 136557614, NT5C2, NT5M, NT5C1A, NT5C, 136567630.
4) Adenosine => Inosine. Adenosine + H2O <=> Inosine + Ammonia (R01560, EC 3.5.4.4). Catalysed by adenosine deaminase: ADA (136563877).
5) Inosine <=> Hypoxanthine. Reaction R01863.
6) Hypoxanthine => Xanthine. Hypoxanthine + NAD+ + H2O <=> Xanthine + NADH + H+ (R01768, EC 1.17.1.4). Catalysed by xanthine dehydrogenase/oxidase: XDH (136555174). Alternatively: Hypoxanthine + Oxygen + H2O <=> Xanthine + Hydrogen peroxide (R01769, EC 1.17.3.2). Catalysed by xanthine dehydrogenase/oxidase: XDH.
7) Xanthine => Urate. Xanthine + NAD+ + H2O <=> Urate + NADH + H+ (R02103, EC 1.17.1.4). Catalysed by xanthine dehydrogenase/oxidase: XDH. Alternatively: Xanthine + H2O + Oxygen <=> Urate + Hydrogen peroxide (R02107, EC 1.17.3.2). Catalysed by xanthine dehydrogenase/oxidase: XDH.

[Guanine ribonucleotide degradation, GMP => Urate (module M00959, partly present)]
1) GMP => Guanosine. GMP + H2O <=> Guanosine + Orthophosphate (R01227, EC 3.1.3.5). Catalysed by 5'-nucleotidase: NT5C1B, 136557614, NT5C2, NT5M, NT5C1A, NT5C, 136567630.
2) Guanosine <=> Guanine. Reaction R02147.
3) Guanine => Xanthine. Guanine + H2O <=> Xanthine + Ammonia (R01676, EC 3.5.4.3). Catalysed by guanine deaminase: GDA (136569035).
4) Xanthine => Urate. Reaction R02103 (XDH), as in step 7 of module M00958. Alternatively: Reaction R02107 (XDH), as in step 7 of module M00958.

[Further reactions]
  5-Phospho-alpha-D-ribose 1-diphosphate + L-Glutamine => 5-Phosphoribosylamine. 5-Phosphoribosylamine + Diphosphate + L-Glutamate <=> L-Glutamine + 5-Phospho-alpha-D-ribose 1-diphosphate + H2O (R01072, EC 2.4.2.14). Catalysed by amidophosphoribosyltransferase: PPAT (136555592).
  1-(5'-Phosphoribosyl)-5-amino-4-(N-succinocarboxamide)-imidazole <=> 1-(5'-Phosphoribosyl)-5-amino-4-imidazolecarboxamide. 1-(5'-Phosphoribosyl)-5-amino-4-(N-succinocarboxamide)-imidazole <=> Fumarate + 1-(5'-Phosphoribosyl)-5-amino-4-imidazolecarboxamide (R04559, EC 4.3.2.2). Catalysed by adenylosuccinate lyase: ADSL.
  1-(5'-Phosphoribosyl)-5-amino-4-imidazolecarboxamide => 1-(5'-Phosphoribosyl)-5-formamido-4-imidazolecarboxamide. 10-Formyltetrahydrofolate + 1-(5'-Phosphoribosyl)-5-amino-4-imidazolecarboxamide <=> Tetrahydrofolate + 1-(5'-Phosphoribosyl)-5-formamido-4-imidazolecarboxamide (R04560, EC 2.1.2.3). Catalysed by phosphoribosylaminoimidazolecarboxamide formyltransferase / IMP cyclohydrolase: ATIC (136559011).
  1-(5'-Phosphoribosyl)-5-formamido-4-imidazolecarboxamide <=> IMP. IMP + H2O <=> 1-(5'-Phosphoribosyl)-5-formamido-4-imidazolecarboxamide (R01127, EC 3.5.4.10). Catalysed by phosphoribosylaminoimidazolecarboxamide formyltransferase / IMP cyclohydrolase: ATIC.
  Urate => 5-Hydroxyisourate. Urate + Oxygen + H2O <=> 5-Hydroxyisourate + Hydrogen peroxide (R02106, EC 1.7.3.3). Catalysed by urate oxidase: 136560291.
  Xanthosine 5'-phosphate => GMP. ATP + Xanthosine 5'-phosphate + Ammonia <=> AMP + Diphosphate + GMP (R01230, EC 6.3.5.2). Catalysed by GMP synthase (glutamine-hydrolysing): GMPS (136560637).
  Xanthosine 5'-phosphate => GMP. ATP + Xanthosine 5'-phosphate + L-Glutamine + H2O <=> AMP + Diphosphate + GMP + L-Glutamate (R01231, EC 6.3.5.2). Catalysed by GMP synthase (glutamine-hydrolysing): GMPS.
  D-Ribose 5-phosphate => 5-Phospho-alpha-D-ribose 1-diphosphate. ATP + D-Ribose 5-phosphate <=> AMP + 5-Phospho-alpha-D-ribose 1-diphosphate (R01049, EC 2.7.6.1). Catalysed by ribose-phosphate pyrophosphokinase: PRPS1 (136562519), PRPS2 (136571272).
  1-(5'-Phosphoribosyl)-5-amino-4-imidazolecarboxamide <=> 5-Amino-4-imidazolecarboxyamide. 1-(5'-Phosphoribosyl)-5-amino-4-imidazolecarboxamide + Diphosphate <=> 5-Amino-4-imidazolecarboxyamide + 5-Phospho-alpha-D-ribose 1-diphosphate (R04378, EC 2.4.2.7). Catalysed by adenine phosphoribosyltransferase: APRT (136561442).
  Hypoxanthine => IMP. IMP + Diphosphate <=> Hypoxanthine + 5-Phospho-alpha-D-ribose 1-diphosphate (R01132, EC 2.4.2.8). Catalysed by hypoxanthine phosphoribosyltransferase: HPRT1 (136562709).
  Deoxyadenosine => dAMP. ATP + Deoxyadenosine <=> ADP + dAMP (R02089, EC 2.7.1.76). Catalysed by deoxycitidine/deoxyadenosine/deoxyguanosine kinase: DCK (136555877), 136563152.
  dAMP <=> dADP. ATP + dAMP <=> ADP + dADP (R01547, EC 2.7.4.3). Catalysed by adenylate kinase: AK6.
  dAMP <=> Deoxyadenosine. dAMP + H2O <=> Deoxyadenosine + Orthophosphate (R02088, EC 3.1.3.5, 3.1.3.89). Catalysed by 5'-nucleotidase: NT5C1B, 136557614, NT5C2, NT5M, NT5C1A, NT5C, 136567630; 5'-deoxynucleotidase: HDDC2 (136554780).
  Deoxyadenosine => Deoxyinosine. Deoxyadenosine + H2O <=> Deoxyinosine + Ammonia (R02556, EC 3.5.4.4). Catalysed by adenosine deaminase: ADA.
  Adenine => 8-Hydroxyadenine. Adenine + NAD+ + H2O <=> 8-Hydroxyadenine + NADH + H+ (R12987, EC 1.17.1.4). Catalysed by xanthine dehydrogenase/oxidase: XDH.
  8-Hydroxyadenine => 2,8-Dihydroxyadenine. 8-Hydroxyadenine + NAD+ + H2O <=> 2,8-Dihydroxyadenine + NADH + H+ (R12988, EC 1.17.1.4). Catalysed by xanthine dehydrogenase/oxidase: XDH.
  8-Hydroxyadenine => 2,8-Dihydroxyadenine. 8-Hydroxyadenine + H2O + Oxygen <=> 2,8-Dihydroxyadenine + Hydrogen peroxide (R12990, EC 1.17.3.2). Catalysed by xanthine dehydrogenase/oxidase: XDH.
  Adenine => 8-Hydroxyadenine. Adenine + H2O + Oxygen <=> 8-Hydroxyadenine + Hydrogen peroxide (R12989, EC 1.17.3.2). Catalysed by xanthine dehydrogenase/oxidase: XDH.
  AMP <=> Adenine. AMP + Diphosphate <=> Adenine + 5-Phospho-alpha-D-ribose 1-diphosphate (R00190, EC 2.4.2.7). Catalysed by adenine phosphoribosyltransferase: APRT.
  Adenosine <=> AMP. ATP + Adenosine <=> ADP + AMP (R00185, EC 2.7.1.20). Catalysed by adenosine kinase: ADK (136559270).
  Xanthine => Xanthosine 5'-phosphate. Xanthosine 5'-phosphate + Diphosphate <=> Xanthine + 5-Phospho-alpha-D-ribose 1-diphosphate (R02142, EC 2.4.2.8). Catalysed by hypoxanthine phosphoribosyltransferase: HPRT1.
  Xanthosine 5'-phosphate => Xanthosine. Xanthosine 5'-phosphate + H2O <=> Xanthosine + Orthophosphate (R02719, EC 3.1.3.5). Catalysed by 5'-nucleotidase: NT5C1B, 136557614, NT5C2, NT5M, NT5C1A, NT5C, 136567630.
  ADP => AMP. ADP + H2O <=> AMP + Orthophosphate (R00122, EC 3.6.1.5). Catalysed by apyrase: ENTPD1 (136559572), ENTPD3 (136560100), ENTPD8 (136564706), 136564748.
  ADP => dADP. dADP + Thioredoxin disulfide + H2O <=> Thioredoxin + ADP (R02017, EC 1.17.4.1). Catalysed by ribonucleoside-diphosphate reductase subunit M1: RRM1 (136571354); ribonucleoside-diphosphate reductase subunit M2: RRM2 (136554057), RRM2B (136565960).
  P1,P4-Bis(5'-adenosyl)tetraphosphate => ATP. P1,P4-Bis(5'-adenosyl)tetraphosphate + H2O <=> ATP + AMP (R00184, EC 3.6.1.17). Catalysed by bis(5'-nucleosidyl)-tetraphosphatase: NUDT2 (136569174).
  ATP => ADP. ATP + H2O <=> ADP + Orthophosphate (R00086, EC 3.6.1.5). Catalysed by apyrase: ENTPD1, ENTPD3, ENTPD8, 136564748.
  ATP => AMP. ATP + H2O <=> AMP + Diphosphate (R00087, EC 3.6.1.9). Catalysed by ectonucleotide pyrophosphatase/phosphodiesterase family member 1/3: ENPP3 (136554761), ENPP1 (136554762).
  ATP => 3',5'-Cyclic AMP. ATP <=> 3',5'-Cyclic AMP + Diphosphate (R00089, EC 4.6.1.1). Catalysed by adenylate cyclase 1: ADCY1 (136553366); adenylate cyclase 2: ADCY2 (136562889); adenylate cyclase 3: ADCY3 (136555092); adenylate cyclase 5: ADCY5 (136559049); adenylate cyclase 6: ADCY6 (136567951); adenylate cyclase 7: ADCY7 (136561173); adenylate cyclase 8: ADCY8 (136567037); adenylate cyclase 9: ADCY9 (136563264).
  3',5'-Cyclic AMP => AMP. 3',5'-Cyclic AMP + H2O <=> AMP (R00191, EC 3.1.4.17, 3.1.4.53). Catalysed by cAMP-specific phosphodiesterase 4: PDE4B (136560086), PDE4C (136566837), PDE4D (136568714), PDE4A (136569901); dual 3',5'-cyclic-AMP and -GMP phosphodiesterase 11: PDE11A (136558660); calcium/calmodulin-dependent 3',5'-cyclic nucleotide phosphodiesterase: PDE1A (136558792), PDE1C (136561327), PDE1B (136567971); cGMP-dependent 3',5'-cyclic phosphodiesterase: PDE2A (136571518); high affinity cAMP-specific 3',5'-cyclic phosphodiesterase 7: PDE7B (136554687), PDE7A (136565105); high affinity cAMP-specific and IBMX-insensitive 3',5'-cyclic phosphodiesterase 8: PDE8A (136561923), PDE8B (136569043); cAMP and cAMP-inhibited cGMP 3',5'-cyclic phosphodiesterase 10: PDE10A (136554610).
  GMP => IMP. IMP + Ammonia + NADP+ <=> GMP + NADPH + H+ (R01134, EC 1.7.1.7). Catalysed by GMP reductase: GMPR (136561761).
  Guanine => GMP. GMP + Diphosphate <=> Guanine + 5-Phospho-alpha-D-ribose 1-diphosphate (R01229, EC 2.4.2.8). Catalysed by hypoxanthine phosphoribosyltransferase: HPRT1.
  GDP => GMP. GDP + H2O <=> GMP + Orthophosphate (R00328, EC 3.6.1.5, 3.6.1.6). Catalysed by apyrase: ENTPD1, ENTPD3, ENTPD8, 136564748; ectonucleoside triphosphate diphosphohydrolase 5/6: ENTPD6 (136554292), ENTPD5 (136558415); soluble calcium-activated nucleotidase 1: CANT1 (136566767); ectonucleoside triphosphate diphosphohydrolase 4: ENTPD4 (136567635).
  GDP => dGDP. dGDP + Thioredoxin disulfide + H2O <=> GDP + Thioredoxin (R02019, EC 1.17.4.1). Catalysed by ribonucleoside-diphosphate reductase subunit M1: RRM1; ribonucleoside-diphosphate reductase subunit M2: RRM2, RRM2B.
  dGMP <=> Deoxyguanosine. dGMP + H2O <=> Deoxyguanosine + Orthophosphate (R01968, EC 3.1.3.5, 3.1.3.89). Catalysed by 5'-nucleotidase: NT5C1B, 136557614, NT5C2, NT5M, NT5C1A, NT5C, 136567630; 5'-deoxynucleotidase: HDDC2.
  Deoxyguanosine <=> dGMP. ATP + Deoxyguanosine <=> ADP + dGMP (R01967, EC 2.7.1.113). Catalysed by deoxycitidine/deoxyadenosine/deoxyguanosine kinase: DCK, 136563152.
  N6-Succino-2-amino-2'-deoxyadenylate => dZMP. N6-Succino-2-amino-2'-deoxyadenylate <=> dZMP + Fumarate (R12851, EC 4.3.2.2). Catalysed by adenylosuccinate lyase: ADSL.
  GTP => GDP. GTP + H2O <=> GDP + Orthophosphate (R00335, EC 3.6.1.5). Catalysed by apyrase: ENTPD1, ENTPD3, ENTPD8, 136564748.
  GTP => GMP. GTP + H2O <=> GMP + Diphosphate (R00426, EC 3.6.1.9). Catalysed by ectonucleotide pyrophosphatase/phosphodiesterase family member 1/3: ENPP3, ENPP1.
  GTP => 3',5'-Cyclic GMP. GTP <=> 3',5'-Cyclic GMP + Diphosphate (R00434, EC 4.6.1.1, 4.6.1.2). Catalysed by adenylate cyclase 1: ADCY1; adenylate cyclase 2: ADCY2; adenylate cyclase 3: ADCY3; adenylate cyclase 5: ADCY5; adenylate cyclase 6: ADCY6; adenylate cyclase 7: ADCY7; adenylate cyclase 8: ADCY8; adenylate cyclase 9: ADCY9; guanylate cyclase soluble subunit alpha: GUCY1A1 (136555500), GUCY1A2 (136570307); guanylate cyclase soluble subunit beta: GUCY1B1 (136555501), 136560802; heat-stable enterotoxin receptor: GUCY2C (136556827); atrial natriuretic peptide receptor 1: NPR1 (136568212).
  3',5'-Cyclic GMP => GMP. 3',5'-Cyclic GMP + H2O <=> GMP (R01234, EC 3.1.4.17, 3.1.4.35). Catalysed by dual 3',5'-cyclic-AMP and -GMP phosphodiesterase 11: PDE11A; calcium/calmodulin-dependent 3',5'-cyclic nucleotide phosphodiesterase: PDE1A, PDE1C, PDE1B; rod cGMP-specific 3',5'-cyclic phosphodiesterase subunit beta: PDE6B (136569094); cone cGMP-specific 3',5'-cyclic phosphodiesterase subunit alpha': PDE6C (136559552); retinal rod rhodopsin-sensitive cGMP 3',5'-cyclic phosphodiesterase subunit delta: PDE6D (136560742); retinal rod rhodopsin-sensitive cGMP 3',5'-cyclic phosphodiesterase subunit gamma: PDE6G (136566739); retinal cone rhodopsin-sensitive cGMP 3',5'-cyclic phosphodiesterase subunit gamma: PDE6H (136557066); high affinity cGMP-specific 3',5'-cyclic phosphodiesterase 9: PDE9A (136553767); cGMP-specific 3',5'-cyclic phosphodiesterase: PDE5A (136556343); cGMP-dependent 3',5'-cyclic phosphodiesterase: PDE2A; cAMP and cAMP-inhibited cGMP 3',5'-cyclic phosphodiesterase 10: PDE10A.
  GTP => P1,P4-Bis(5'-guanosyl) tetraphosphate. P1,P4-Bis(5'-guanosyl) tetraphosphate + H2O <=> GTP + GMP (R01232, EC 3.6.1.17). Catalysed by bis(5'-nucleosidyl)-tetraphosphatase: NUDT2.
  P1,P3-Bis(5'-adenosyl) triphosphate => ADP. P1,P3-Bis(5'-adenosyl) triphosphate + H2O <=> ADP + AMP (R00187, EC 3.6.1.29). Catalysed by bis(5'-adenosyl)-triphosphatase: FHIT (136561694); ectonucleotide pyrophosphatase/phosphodiesterase family member 4: ENPP4 (136555061).
  ITP => IDP. ITP + H2O <=> IDP + Orthophosphate (R00719, EC 3.6.1.5). Catalysed by apyrase: ENTPD1, ENTPD3, ENTPD8, 136564748.
  IDP => IMP. IDP + H2O <=> IMP + Orthophosphate (R00961, EC 3.6.1.5, 3.6.1.6). Catalysed by apyrase: ENTPD1, ENTPD3, ENTPD8, 136564748; ectonucleoside triphosphate diphosphohydrolase 5/6: ENTPD6, ENTPD5; soluble calcium-activated nucleotidase 1: CANT1; ectonucleoside triphosphate diphosphohydrolase 4: ENTPD4.
  ADP-ribose => D-Ribose 5-phosphate. ADP-ribose + H2O <=> AMP + D-Ribose 5-phosphate (R01054, EC 3.6.1.13, 3.6.1.53). Catalysed by manganese-dependent ADP-ribose/CDP-alcohol diphosphatase: ADPRM (136566430); ADP-ribose diphosphatase / 8-oxo-dGDP phosphatase / ADP-D-ribose pyrophosphorylase: NUDT5 (136557299); ADP-ribose diphosphatase: NUDT9 (136555355).
  alpha-D-Ribose 1-phosphate <=> D-Ribose 5-phosphate (R01057, EC 5.4.2.2). Catalysed by phosphoglucomutase: PGM1 (136559872).
  P1,P4-Bis(5'-xanthosyl) tetraphosphate => XTP. P1,P4-Bis(5'-xanthosyl) tetraphosphate + H2O <=> XTP + Xanthosine 5'-phosphate (R02805, EC 3.6.1.17). Catalysed by bis(5'-nucleosidyl)-tetraphosphatase: NUDT2.

[Modules complete in this genome]
  Adenine ribonucleotide biosynthesis, IMP => ADP,ATP (M00049)
  PRPP biosynthesis, ribose-5P => PRPP (M00005)
